Ligand: K4BLK4
Organism: Solanum lycopersicum

Receptors in cell-cell communication lists:
- K4BEX0: listed by PlantPhoneDB; from orthologs
- K4CA49: listed by PlantPhoneDB; from orthologs
- K4CAE7: listed by PlantPhoneDB; from orthologs
- SOBIR1: listed by PlantPhoneDB; from orthologs